Organism: Bacillus mesophilus. Proteins placed by automatic annotation (unreviewed entries).

Sub-pathway: AMP from ADP
Step 1 of 1: adenylate kinase (EC 2.7.4.3). Genes: adk (G4D63_20025, A0A6M0QCA4)
  AMP + ATP = 2 ADP [RHEA:12973]

Sub-pathway: AMP from adenine
Step 1 of 1: adenine phosphoribosyltransferase (EC 2.4.2.7). Genes: apt (G4D63_08345, A0A6M0Q5Z3)
  AMP + diphosphate = 5-phospho-alpha-D-ribose 1-diphosphate + adenine [RHEA:16609]

Pathway: AMP biosynthesis via salvage pathway (purine metabolism) in Bacillus mesophilus.
